MapMan bin: Protein modification > phosphorylation > TKL protein kinase superfamily > LRR-X protein kinase families
Species: Aquilegia oxysepala
Database: MapMan bin assignment (PLAZA 5.0)
Identifier: 18.4.1.10
Parent bin: Protein modification > phosphorylation > TKL protein kinase superfamily
Child terms with annotated genes: Protein modification > phosphorylation > TKL protein kinase superfamily > LRR-X protein kinase families > protein kinase (LRR-Xa) (3); Protein modification > phosphorylation > TKL protein kinase superfamily > LRR-X protein kinase families > protein kinase (LRR-Xb) (10); Protein modification > phosphorylation > TKL protein kinase superfamily > LRR-X protein kinase families > protein kinase (LRR-Xc) (1)

Protein modification > phosphorylation > TKL protein kinase superfamily > LRR-X protein kinase families > protein kinase (LRR-Xa) (3):
Aqoxy3G00852, Aqoxy3G03175, Aqoxy2G04174

Protein modification > phosphorylation > TKL protein kinase superfamily > LRR-X protein kinase families > protein kinase (LRR-Xb) (10):
Aqoxy1G01175, Aqoxy7G00400, Aqoxy6G00411, Aqoxy2G04065, Aqoxy367s001, Aqoxy3G04217, Aqoxy3G03541, Aqoxy6G00405, Aqoxy3G04038, Aqoxy1G02362

Protein modification > phosphorylation > TKL protein kinase superfamily > LRR-X protein kinase families > protein kinase (LRR-Xc) (1):
Aqoxy1G00290
